EMBL GEMs Xuhuaishuia manganoxidans DY6 4: Glycolysis / Gluconeogenesis
Organism: Xuhuaishuia manganoxidans DY6 4
15 reactions and 23 genes.
The model file names no subsystems; reactions are grouped by the subsystem or pathway that their identifiers have in BiGG, VMH, KEGG or MetaCyc, so a group may be only a fragment of its pathway.

1. Enolase (ENO), EC 4.2.1.11
   D-Glycerate 2-phosphate ⇌ H2O + Phosphoenolpyruvate  (cytosol)
   Genes: WP_076978421.1

2. Pyruvate kinase (PYK), EC 2.7.1.40
   ADP + H+ + Phosphoenolpyruvate → ATP + Pyruvate  (cytosol)
   Genes: WP_076979562.1 or WP_076980884.1

3. Fructose-bisphosphate aldolase (FBA), EC 4.1.2.13
   D-Fructose 1,6-bisphosphate ⇌ Dihydroxyacetone phosphate + Glyceraldehyde 3-phosphate  (cytosol)
   Genes: WP_076978415.1 or WP_076980024.1

4. Triose-phosphate isomerase (TPI), EC 5.3.1.1
   Dihydroxyacetone phosphate ⇌ Glyceraldehyde 3-phosphate  (cytosol)
   Genes: WP_076978416.1 or WP_076980702.1

5. Glyceraldehyde-3-phosphate dehydrogenase (GAPD), EC 1.2.1.59
   Glyceraldehyde 3-phosphate + Nicotinamide adenine dinucleotide + Phosphate ⇌ 3-Phospho-D-glyceroyl phosphate + H+ + Nicotinamide adenine dinucleotide - reduced  (cytosol)
   Genes: WP_076978992.1 or WP_076980737.1 or WP_083707662.1

6. Glyceraldehyde-3-phosphate dehydrogenase (NAD(P)+) (phosphorylating) (GAPDi_nadp), EC 1.2.1.59
   3-Phospho-D-glyceroyl phosphate + H+ + Nicotinamide adenine dinucleotide phosphate - reduced → Glyceraldehyde 3-phosphate + Nicotinamide adenine dinucleotide phosphate + Phosphate  (cytosol)
   Genes: WP_076978992.1 or WP_083707662.1

7. Phosphoglycerate kinase (PGK), EC 2.7.2.3
   3-Phospho-D-glycerate + ATP ⇌ 3-Phospho-D-glyceroyl phosphate + ADP  (cytosol)
   Genes: WP_076978416.1 or WP_076980023.1 or WP_076980981.1

8. Fructose-bisphosphatase (FBP), EC 3.1.3.11
   D-Fructose 1,6-bisphosphate + H2O → D-Fructose 6-phosphate + Phosphate  (cytosol)
   Genes: WP_076978911.1 or WP_076979112.1

9. Glucose-6-phosphate isomerase (PGI), EC 5.3.1.9
   D-Glucose 6-phosphate ⇌ D-Fructose 6-phosphate  (cytosol)
   Genes: WP_083707626.1

10. Hexokinase (D-glucose:ATP) (HEX1), EC 2.7.1.2
   ATP + D-Glucose → ADP + D-Glucose 6-phosphate + H+  (cytosol)
   Genes: WP_076978431.1

11. PEPCK re (PEPCK_re), EC 4.1.1.32
   GTP + Oxaloacetate → CO2 + GDP + Phosphoenolpyruvate  (cytosol)
   Genes: WP_076980122.1

12. Phosphoglycerate mutase (PGM), EC 5.4.2.12
   D-Glycerate 2-phosphate ⇌ 3-Phospho-D-glycerate  (cytosol)
   Genes: WP_076980006.1 or WP_076980036.1 or WP_076980270.1 or WP_076980797.1

13. Glycogen phosphorylase (GLCP)
   Glycogen + Phosphate → D-Glucose 1-phosphate  (cytosol)

14. Glucose-1-phosphate adenylyltransferase (GLGC), EC 2.7.7.27
   ATP + D-Glucose 1-phosphate + H+ → ADPglucose + Diphosphate  (cytosol)
   Genes: WP_076979897.1

15. Glycogen synthase (ADPGlc) (GLCS1), EC 2.4.1.21
   ADPglucose → ADP + Glycogen + H+  (cytosol)
   Genes: WP_076979994.1